MapMan bin: Protein modification > phosphorylation > TKL protein kinase superfamily > MLK protein kinase families > protein kinase (MLK-PP2C)
Species: Chenopodium quinoa
Database: MapMan bin assignment (PLAZA 5.0)
Identifier: 18.4.1.31.3
Parent bin: Protein modification > phosphorylation > TKL protein kinase superfamily > MLK protein kinase families

Genes assigned to this bin (2):
- LOC110714753 (protein kinase and PP2C-like domain-containing protein)
- LOC110711498 (protein kinase and PP2C-like domain-containing protein)
